One subsystem of AGORA2 Escherichia coli ERR2221318, a genome-scale metabolic model of Escherichia coli ERR2221318, version 2.01: 22 reactions and 25 genes.

- L-aspartate + ATP -> 4-Phospho-L-aspartate + ADP in the cytosol. aspartate kinase, irreversible, encoded by ERR2221318.contigs.RAST.CDS.1915 or ERR2221318.contigs.RAST.CDS.1395 or ERR2221318.contigs.RAST.CDS.667.
- L-Aspartate 4-semialdehyde + NADP+ + phosphate <-> 4-Phospho-L-aspartate + H+ + NADPH in the cytosol. aspartate-semialdehyde dehydrogenase (EC 1.2.1.11), encoded by ERR2221318.contigs.RAST.CDS.3378.
- Choline sulfate + H2O -> Choline + H+ + sulfate in the cytosol. Choline sulfate sulfohydrolase (EC 3.1.6.6), encoded by ERR2221318.contigs.RAST.CDS.810.
- Choline + NAD+ -> betaine aldehyde + H+ + NADH in the cytosol. choline dehydrogenase (EC 1.1.1.-, 1.1.1.1), encoded by ERR2221318.contigs.RAST.CDS.3267.
- betaine aldehyde + H2O + NAD+ -> glycine betaine + 2 H+ + NADH in the cytosol. betaine-aldehyde dehydrogenase (EC 1.2.1.8), encoded by ERR2221318.contigs.RAST.CDS.3268.
- betaine aldehyde + H2O + NADP+ -> glycine betaine + 2 H+ + NADPH in the cytosol. betaine-aldehyde dehydrogenase (EC 1.2.1.8), encoded by ERR2221318.contigs.RAST.CDS.3268.
- L-homoserine + NAD+ <-> L-Aspartate 4-semialdehyde + H+ + NADH in the cytosol. homoserine dehydrogenase (NADH) (EC 1.1.1.3), encoded by ERR2221318.contigs.RAST.CDS.1395 or ERR2221318.contigs.RAST.CDS.1915.
- L-homoserine + NADP+ <-> L-Aspartate 4-semialdehyde + H+ + NADPH in the cytosol. homoserine dehydrogenase (NADPH) (EC 1.1.1.3), encoded by ERR2221318.contigs.RAST.CDS.1915 or ERR2221318.contigs.RAST.CDS.1395.
- ATP + L-homoserine -> ADP + H+ + O-phosphonato-L-homoserine(2-) in the cytosol. homoserine kinase (EC 2.7.1.39), encoded by ERR2221318.contigs.RAST.CDS.1916.
- H2O + O-phosphonato-L-homoserine(2-) -> phosphate + L-threonine in the cytosol. Threonine Synthase (EC 4.2.3.1), encoded by ERR2221318.contigs.RAST.CDS.1917.
- L-threonine -> Acetaldehyde + Glycine in the cytosol. Threonine aldolase, encoded by ERR2221318.contigs.RAST.CDS.3795.
- Glycine + H+ + Lipoylprotein -> S-Aminomethyldihydrolipoylprotein + CO2 in the cytosol. glycine-cleavage complex (EC 1.4.4.2), encoded by ERR2221318.contigs.RAST.CDS.1156.
- S-Aminomethyldihydrolipoylprotein + 5,6,7,8-Tetrahydrofolate -> Dihydrolipolprotein + 5,10-Methylenetetrahydrofolate + Ammonium in the cytosol. glycine cleavage complex (EC 2.1.2.10), encoded by ERR2221318.contigs.RAST.CDS.1157 and ERR2221318.contigs.RAST.CDS.1158.
- Dihydrolipolprotein + NAD+ -> H+ + Lipoylprotein + NADH in the cytosol. glycine-cleavage complex (EC 1.8.1.4), encoded by ERR2221318.contigs.RAST.CDS.2037 or (ERR2221318.contigs.RAST.CDS.1157 and ERR2221318.contigs.RAST.CDS.1156) or (unknown gene and ERR2221318.contigs.RAST.CDS.1157 and unknown gene).
- L-serine + 5,6,7,8-Tetrahydrofolate <-> Glycine + H2O + 5,10-Methylenetetrahydrofolate in the cytosol. Glycine Hydroxymethyltransferase, Reversible (EC 2.1.2.1), encoded by ERR2221318.contigs.RAST.CDS.416.
- Acetyl-CoA + Glycine <-> L-2-amino-3-oxobutanoic acid + CoA in the cytosol. glycine C-acetyltransferase (EC 2.3.1.29), encoded by ERR2221318.contigs.RAST.CDS.2797.
- NAD+ + L-threonine -> L-2-amino-3-oxobutanoic acid + H+ + NADH in the cytosol. L-threonine dehydrogenase (EC 1.1.1.103), encoded by ERR2221318.contigs.RAST.CDS.2796.
- L-threonine -> 2-Oxobutanoate + Ammonium in the cytosol. L-Threonine Deaminase (EC 4.3.1.19), encoded by ERR2221318.contigs.RAST.CDS.2994 or ERR2221318.contigs.RAST.CDS.1351.
- 3-Phospho-D-glycerate + NAD+ <-> 3-phosphonatooxypyruvate(3-) + H+ + NADH in the cytosol. 3-Phospho-D-glycerateNAD+ 2-oxidoreductase (EC 1.1.1.95), encoded by ERR2221318.contigs.RAST.CDS.1081 or ERR2221318.contigs.RAST.CDS.1166.
- 3-phosphonatooxypyruvate(3-) + L-glutamate -> 2-Oxoglutarate + O-Phospho-L-serine in the cytosol. Phosphoserine Transaminase (EC 2.6.1.52), encoded by ERR2221318.contigs.RAST.CDS.3760.
- H2O + O-Phospho-L-serine -> phosphate + L-serine in the cytosol. Phosphoserine Phosphatase (L-Serine) (EC 3.1.3.3), encoded by ERR2221318.contigs.RAST.CDS.1897.
- D-serine -> Ammonium + Pyruvate in the cytosol. d_Serine deaminase (EC 4.3.1.18), encoded by ERR2221318.contigs.RAST.CDS.912 or ERR2221318.contigs.RAST.CDS.371.

Genes: ERR2221318.contigs.RAST.CDS.3378, ERR2221318.contigs.RAST.CDS.1915, ERR2221318.contigs.RAST.CDS.1395, ERR2221318.contigs.RAST.CDS.667, ERR2221318.contigs.RAST.CDS.3268, ERR2221318.contigs.RAST.CDS.3267, ERR2221318.contigs.RAST.CDS.810, ERR2221318.contigs.RAST.CDS.1156, ERR2221318.contigs.RAST.CDS.1157, ERR2221318.contigs.RAST.CDS.1158, ERR2221318.contigs.RAST.CDS.2037, ERR2221318.contigs.RAST.CDS.416, ERR2221318.contigs.RAST.CDS.2797, ERR2221318.contigs.RAST.CDS.1916, ERR2221318.contigs.RAST.CDS.1081, ERR2221318.contigs.RAST.CDS.1166, ERR2221318.contigs.RAST.CDS.3760, ERR2221318.contigs.RAST.CDS.1897, ERR2221318.contigs.RAST.CDS.912, ERR2221318.contigs.RAST.CDS.371, ERR2221318.contigs.RAST.CDS.3795, ERR2221318.contigs.RAST.CDS.2796, ERR2221318.contigs.RAST.CDS.2994, ERR2221318.contigs.RAST.CDS.1351, ERR2221318.contigs.RAST.CDS.1917

Subsystem: Glycine, serine, alanine, and threonine metabolism